Exopolysaccharide biosynthesis - Leucobacter aridicollis
KEGG pathway lari00543
Organism: Leucobacter aridicollis (Prokaryotes > Bacteria > Actinomycetota > Leucobacter)
Derived from the reference map by orthology, which does not show that the pathway is active here.
Class: Metabolism > Glycan biosynthesis and metabolism

Extracellular polysaccharides or exopolysaccharides (EPS) are diverse macromolecules synthesized by microorganisms and secreted into the surrounding environment. Major parts of biofilms for bacterial communities are formed by exopolysaccharides, such as colonic acid, alginate, Psl polysaccharide, poly-N-acetyl-glucosamine and vibrio polysaccharide. Other examples of EPSs include amylovoran and stewartan in plant-pathogenic bacteria, as well as industrially used xanthan.

## Genes
KI794_12005: undecaprenyl/decaprenyl-phosphate alpha-N-acetylglucosaminyl 1-phosphate transferase [K02851; EC 2.7.8.33, 2.7.8.35]
cysE (KI794_12025): serine O-acetyltransferase [K00640; EC 2.3.1.30]
KI794_10155: glycosyltransferase family 2 protein [K16557; EC 2.4.-.-]
